N(7)-methylguanine-tRNA biosynthesis in Chionoecetes opilio

Class: tRNA modification. Proteins placed by automatic annotation (unreviewed entries).

Member: tRNA (guanine(46)-N(7))-methyltransferase (EC 2.1.1.33). Genes: mettl1 (GWK47_044406, A0A8J4Y998)
  guanosine(46) in tRNA + S-adenosyl-L-methionine = N(7)-methylguanosine(46) in tRNA + S-adenosyl-L-homocysteine [RHEA:42708]
